MapMan bin: Vesicle trafficking > Golgi-ER retrograde trafficking
Species: Brassica rapa
Database: MapMan bin assignment (PLAZA 5.0)
Identifier: 22.2
Parent bin: Vesicle trafficking
Child terms with annotated genes: Vesicle trafficking > Golgi-ER retrograde trafficking > Coat protein I (COPI) coatomer machinery (27); Vesicle trafficking > Golgi-ER retrograde trafficking > protein cargo receptor activities (21); Vesicle trafficking > Golgi-ER retrograde trafficking > vesicle tethering (26)

Vesicle trafficking > Golgi-ER retrograde trafficking > Coat protein I (COPI) coatomer machinery (27):
BraA01t00056Z, BraA01t00387Z, BraA01t00632Z, BraA01t03872Z, BraA01t04281Z, BraA02t04830Z, BraA03t09574Z, BraA03t11189Z, BraA03t12754Z, BraA03t13108Z, BraA03t14527Z, BraA03t15115Z, BraA04t18166Z, BraA05t20805Z, BraA05t22714Z, BraA06t27707Z, BraA06t27709Z, BraA07t28251Z, BraA07t30287Z, BraA08t33181Z, BraA08t33645Z, BraA08t33822Z, BraA08t34308Z, BraA09t37332Z, BraA09t38583Z,
BraA09t39101Z, BraA10t45158Z

Vesicle trafficking > Golgi-ER retrograde trafficking > protein cargo receptor activities (21):
BraA05t20889Z BraA09t39732Z BraA07t31853Z BraA07t28043Z BraA03t13334Z BraA08t32823Z BraA05t21521Z BraA08t34011Z BraA09t41198Z BraA07t29212Z BraA05t21710Z BraA03t13417Z BraA04t17264Z BraA09t39215Z BraA04t17399Z BraA08t34325Z BraA07t28520Z BraA03t14777Z BraA08t34468Z BraA03t13529Z BraA06t23486Z

Vesicle trafficking > Golgi-ER retrograde trafficking > vesicle tethering (26):
BraA02t06300Z, BraA01t01551Z, BraA06t23751Z, BraA02t04916Z, BraA10t43010Z, BraA03t10204Z, BraA05t20212Z, BraA05t19323Z, BraA10t43007Z, BraA10t44342Z, BraA09t38996Z, BraA03t09873Z, BraA06t26437Z, BraA10t42999Z, BraA10t43002Z, BraA06t25074Z, BraA07t31487Z, BraA03t10094Z, BraA05t21723Z, BraA02t05109Z, BraA03t14107Z, BraA03t11112Z, BraA03t14627Z, BraA02t08770Z, BraA03t12339Z,
BraA07t31074Z
